Hopanoid biosynthesis in Actinocatenispora comari

Class: Secondary metabolite biosynthesis. Proteins placed by automatic annotation (unreviewed entries).

Other members. Genes: NUM_63680 (A0A8J4AI33)
